EMBL GEMs Kiloniella laminariae DSM 19542: Nitrogen metabolism
Organism: Kiloniella laminariae DSM 19542
8 reactions and 11 genes.
The model file names no subsystems; reactions are grouped by the subsystem or pathway that their identifiers have in BiGG, VMH, KEGG or MetaCyc, so a group may be only a fragment of its pathway.

1. Allantoinase (ALLTN), EC 3.5.2.5
   Allantoin + H2O -> Allantoate + H+  (cytosol)
   Genes: WP_020593440.1

2. L-glutamate ferredoxin oxidoreductase (GLMS_syn), EC 1.4.7.1
   2-Oxoglutarate + L-Glutamine + 2 H+ + 2 Reduced ferredoxin -> 2 L-Glutamate + 2 Oxidized ferredoxin  (cytosol)
   Genes: WP_020590791.1

3. GLYCL 2 (GLYCL_2), EC 2.1.2.10
   CO2 + 5,10-Methylenetetrahydrofolate + Nicotinamide adenine dinucleotide - reduced + Ammonium -> Glycine + Nicotinamide adenine dinucleotide + 5,6,7,8-Tetrahydrofolate  (cytosol)
   Genes: WP_020590319.1 or WP_020591037.1 or WP_020594587.1

4. Carboxylic acid dissociation (H2CO3D)
   CO2 + H2O <-> Carbonic acid  (cytosol)
   Genes: WP_020594555.1

5. Nitrate reductase (Ubiquinol-8) (NO3R1bpp)
   Ubiquinol-8 [cytosol] + Nitrate [periplasm] -> Ubiquinone-8 [cytosol] + H2O [periplasm] + Nitrite [periplasm]
   Genes: WP_020593782.1 and WP_020593783.1 and WP_020593784.1

6. Nitrate reductase (Menaquinol-8) (periplasm) (NO3R2bpp), EC 1.7.99.4
   Menaquinol 8 [cytosol] + Nitrate [periplasm] -> Menaquinone 8 [cytosol] + H2O [periplasm] + Nitrite [periplasm]
   Genes: WP_020593782.1 and WP_020593783.1 and WP_020593784.1

7. Nitric oxide dioxygenase (NODOx), EC 1.14.12.17
   Nicotinamide adenine dinucleotide - reduced + 2 Nitric oxide + 2 O2 -> H+ + Nicotinamide adenine dinucleotide + 2 Nitrate  (cytosol)
   Genes: WP_020594497.1

8. Ureidoglycolate hydrolase (UGLYCH), EC 3.5.3.19
   2 H+ + H2O + (-)-Ureidoglycolate -> CO2 + Glyoxylate + 2 Ammonium  (cytosol)
   Genes: WP_020593439.1